Response to Drought

Organism: Oryza nivara
Source: Plant Reactome R-ONI-9623744

Inferred computationally, by protein orthology, from the curated rice pathway; names of forms and residue numbers follow that pathway's proteins.

Part of: Responses to stimuli: abiotic stimuli and stresses
Child pathways:
- HSFA7/ HSFA6B-regulatory network-induced by drought and ABA.
- Abscisic acid (ABA) mediated signaling

Genes (sub-pathways included) (12): ONIVA01G42000, ONIVA02G11550, ONIVA02G31150, ONIVA03G13160, ONIVA03G36740, ONIVA04G21040, ONIVA04G22240, ONIVA05G24850, ONIVA05G29850, ONIVA11G15240, ONIVA12G16010, ONIVA12G16690